Organism: Durio zibethinus
Source: MapMan bin assignment (PLAZA 5.0)

Methyltransferase (1):
Duzib168G1571

MapMan bin: RNA processing > organelle machinery > RNA modification > rRNA methylation
Identifier: 16.11.3.2
Parent bin: RNA processing > organelle machinery > RNA modification
Child terms with annotated genes: RNA processing > organelle machinery > RNA modification > rRNA methylation > rRNA methyltransferase (CMAL) (1)
